Sphingolipid metabolism in Cladophialophora bantiana CBS 173.52

Class: Lipid metabolism. Proteins placed by automatic annotation (unreviewed entries).

Member: sphingolipid 4-desaturase (EC 1.14.19.17). Genes: Z519_05660 (A0A0D2IC26)
  an N-acylsphinganine + 2 Fe(II)-[cytochrome b5] + O2 + 2 H(+) = an N-acylsphing-4-enine + 2 Fe(III)-[cytochrome b5] + 2 H2O [RHEA:46544]
Other members. Genes: Z519_09682 (A0A0D2EHM1), Z519_06741 (A0A0D2G2F0)
